Minicystis-rosea (paromita98/RECONSTRUCTION-OF-GENOME-SCALE-METABOLIC-MODEL): Exchange and demand reactions
Organism: Minicystis rosea
165 reactions.

Boundary reactions, extracellular space, leaves the system: Phosphate; D-Glucose; Heme; Mn2+; Zn2+; Sulfate; Choline; D-Ribose; L-Leucine; Galactose; Putrescine; Co2+; Xylose; L-Valine; L-Threonine; Maltose; L-Arabinose; Ni2+; Spermidine; H2S2O3; L-Isoleucine; Carnitine; BET; crotonobetaine; fe3; H+; Uracil; Cytidine; Uridine; XAN; L-Malate; Na+; L-Aspartate; L-Methionine; L-Cysteine; L-Glutamate; L-Histidine; L-Arginine; L-Lysine; NH3; Pyruvate; Acetate; Arsenite; Ca2+; Cd2+; CELB; chromate; Cytosine; Cu2+; Fe2+; Formate; D-Fructose; Fumarate; Glycerol; K+; LACT; Amylotriose; D-Mannose; Molybdate; Ornithine; PPi; Puromycin; L-Rhamnose; Succinate; Xanthosine; Allantoin; Butyrate; L-Fucose; L-Alanine; Cl-; Deoxyguanosine; Deoxyuridine; Decanoate; ddca; Myristic acid; tetradecenoate; Palmitate; hexadecenoate; ocdca; octadecenoate; Hexanoate; octanoate; H2; Hg2+; Maltotetraose; Mg; TRHL; Thiamin; Pb; 4-Hydroxyphenylacetate; D-Arabinose; CoA; Maltoheptaose; Glycine; L-Serine; Maltodextrin; Benzoate; GLUM; Itaconate; NAD; mql7; Menaquinone 7; methymenaquinol 7; methylmenaquinone 7; GABA; D-Mannitol; Stachyose; Oxalate; Deoxycholate; beta-Lactose; Lacto-N-biose; Maltotridecaose-e0; H2O; Maltooctaose-e0; Maltohexaose-e0; Maltoundecaose-e0; starch (n=27, 3xalpha1-6, 23xalpha1-4)-e0; starch (n=19, 3xalpha1-6, 15xalpha1-4)-e0; Cholate; 3alpha,12alpha-Dihydroxy-7-oxo-5beta-cholanate; Ursocholate; (5beta,7alpha,12alpha)-7,12-dihydroxy-3-oxocholan-24-oate; (3beta,5beta,7alpha,12alpha)-3,7,12-trihydroxycholan-24-oate; Chenodiol; (3alpha,5beta)-3-hydroxy-7-oxocholan-24-oate; Ursodiol; Cellulose; Cellotetraose; Cellulose-e0; Xylan-b-1-4-e0; Glycogen; CO2; O2; 5-Methylthio-D-ribose; Propionate; Urea; (R)-1,2-Propanediol; 1,2-Propanediol; Acetaldehyde; HCN; DMSO; Methyl sulfide; Ethanol; Formaldehyde; D-Glyceraldehyde; H2O2; H2S; indol; Nitrous oxide; NO.

Boundary reactions, extracellular space, leaves the system: Propanal; (CH3)3NO; MTTL; Methane; CO; Methanol; N2; hn; n-Butanol; Acetone; 1,3-Propanediol; 3-(1H-indol-3-yl)propanoate; Phenylpropanoate; Phloretate.

Boundary reactions, cytosol, leaves the system: p-Cresol.